UDP-N-acetyl-D-glucosamine biosynthesis II

Organism: Zea mays Ki11
Source: MaizeGDB_E2P2_Ki11 E2P2 pathway table (computationally predicted pathway/genome database)

Steps:
1. D-glucopyranose + ATP => D-glucopyranose 6-phosphate + ADP + H+ (EC 2.7.1.1, 2.7.1.2; GLUCOKIN-RXN)
   enzyme: hexokinase, encoded by Zm00030ab076400, Zm00030ab113000, Zm00030ab121080, Zm00030ab141590, Zm00030ab153540, Zm00030ab154530, Zm00030ab284320, Zm00030ab285900, Zm00030ab294610, Zm00030ab356280, Zm00030ab365810, Zm00030ab385650, Zm00030ab431140
2. α-D-glucose 6-phosphate <=> β-D-fructofuranose 6-phosphate (EC 5.3.1.9; PGLUCISOM-RXN)
   enzyme: glucose-6-phosphate isomerase, encoded by Zm00030ab059180, Zm00030ab101060, Zm00030ab202990, Zm00030ab317490, Zm00030ab353490
3. L-glutamine + β-D-fructofuranose 6-phosphate <=> L-glutamate + D-glucosamine 6-phosphate (EC 2.6.1.16; L-GLN-FRUCT-6-P-AMINOTRANS-RXN)
   enzyme: glutamine--fructose-6-phosphate transaminase (isomerizing), encoded by Zm00030ab163580, Zm00030ab408120
4. D-glucosamine 6-phosphate + acetyl-CoA => N-acetyl-D-glucosamine 6-phosphate + H+ + coenzyme A (EC 2.3.1.4; GLUCOSAMINEPNACETYLTRANS-RXN)
   enzyme: glucosamine-phosphate N-acetyltransferase, encoded by Zm00030ab190190
5. N-acetyl-D-glucosamine 6-phosphate => N-acetyl-α-D-glucosamine 1-phosphate (EC 5.4.2.3; PHOSACETYLGLUCOSAMINEMUT-RXN)
   enzyme: phosphoacetylglucosamine mutase, encoded by Zm00030ab119700
6. UTP + N-acetyl-α-D-glucosamine 1-phosphate + H+ => UDP-N-acetyl-α-D-glucosamine + diphosphate (EC 2.7.7.23; NAG1P-URIDYLTRANS-RXN)
   enzyme: UDP-N-acetylglucosamine diphosphorylase, encoded by Zm00030ab070430, Zm00030ab189720, Zm00030ab297070, Zm00030ab339130, Zm00030ab417720, Zm00030ab434800, Zm00030ab435720

Genes (29): Zm00030ab076400, Zm00030ab113000, Zm00030ab121080, Zm00030ab141590, Zm00030ab153540, Zm00030ab154530, Zm00030ab284320, Zm00030ab285900, Zm00030ab294610, Zm00030ab356280, Zm00030ab365810, Zm00030ab385650, Zm00030ab431140, Zm00030ab059180, Zm00030ab101060, Zm00030ab202990, Zm00030ab317490, Zm00030ab353490, Zm00030ab163580, Zm00030ab408120, Zm00030ab190190, Zm00030ab119700, Zm00030ab070430, Zm00030ab189720, Zm00030ab297070, Zm00030ab339130, Zm00030ab417720, Zm00030ab434800, Zm00030ab435720

Identifier: UDPNACETYLGALSYN-PWY
Synonyms: UDP-N-acetylgalactosamine biosynthesis; hexosamine biosynthetic pathway
Pathway class: UDP-N-acetyl-D-glucosamine Biosynthesis
Evidence in the reference record: computational

Summary (from the reference record of this pathway):
General Information: UDP-N-acetyl-α-D-glucosamine (UDP-GlcNAc) plays an important role in protein and lipid glycosylation in eukaryotes. The glycans on cell surface glycoproteins are instrumental for cell-cell or cell-matrix interactions, although their exact function is poorly understood [PMID 8278542]. Asn (N)-linked glycans (N-glycans) are components of most membrane-associated and secreted proteins in eukaryotic cells. N-glycans are assembled by the initial step of the transfer of a synthesized dolichol-linked oligosaccharide precursor en bloc to a nascent polypeptide chain in the endoplasmic reticulum (see dolichyl-diphosphooligosaccharide biosynthesis) [PMID 17138701]. UDP-GlcNAc also involves the generation of glycosylphosphatidylinositol linkers for anchoring a variety of cell surface molecules to the plasma membrane. Glycosylphosphatidylinositol assembly initiates with the transfer of GlcNAc from UDP-GlcNAc to an L-1-phosphatidyl-inositol (see reaction an L-1-phosphatidyl-inositol + UDP-N-acetyl-α-D-glucosamine = a 6-(N-acetyl-α-D-glucosaminyl)-1-phosphatidyl-1D-myo-inositol + UDP + H+) [PMID 15772281], which is catalyzed by O-linked N-acetylglucosamine transferases (OGTs). OGT activity is required during gametogenesis and embryogenesis [PMID 12136030]. Generation of UDP-GlcNAc is possible by both de novo synthesis (this pathway) and salvage pathways, and the respective enzymes have been identified. In Arabidopsis, enzymes have been predicted to catalyze all the steps of this pathway, but their catalytic activities remain to be ascertained.
